Riboflavin metabolism in Saccharolobus islandicus L.S.2.15
Subsystem of KBase model GCF_000022385.1, a genome-scale metabolic model of Saccharolobus islandicus L.S.2.15. It holds 9 reactions and 4 genes.
The model file names no subsystems; reactions are grouped by the subsystem or pathway that their identifiers have in BiGG, VMH, KEGG or MetaCyc, so a group may be only a fragment of its pathway.

reaction | equation | compartment | EC | gene rule | PMID
rxn05040_c0: D-ribulose 5-phosphate formate-lyase (L-3,4-dihydroxybutan-2-one 4-phosphate-forming) | D-Ribulose5-phosphate → Formate + H+ + 3-4-dihydroxy-2-butanone4-phosphate | cytosol | 4.1.99.12 | LS215_RS09060 | -
rxn03080_c0: 5-amino-6-(D-ribitylamino)uracil butanedionetransferase | 4--1-D-Ribitylamino-5-aminouracil + 3-4-dihydroxy-2-butanone4-phosphate ⇌ 2 H2O + Phosphate + H+ + 6-7-Dimethyl-8--1-D-ribityllumazine | cytosol | 2.5.1.78 | ribH | -
rxn00048_c0: 6,7-Dimethyl-8-(1-D-ribityl)lumazine:6,7-dimethyl-8-(1-D-ribityl)lumazine 2,3-butanediyltransferase | H+ + 2 6-7-Dimethyl-8--1-D-ribityllumazine → Riboflavin + 4--1-D-Ribitylamino-5-aminouracil | cytosol | 2.5.1.9 | ribC | -
rxn00392_c0: ATP:riboflavin 5'-phosphotransferase | ATP + Riboflavin → ADP + FMN + H+ | cytosol | 2.7.1.26 | - | -
rxn00122_c0: ATP:FMN adenylyltransferase | ATP + FMN → PPi + FAD | cytosol | 2.7.7.2 | - | -
rxn02474_c0: 5-amino-6-(5-phosphoribitylamino)uracil:NADP+ 1'-oxidoreductase | NADP + 5-Amino-6--5-phosphoribitylaminouracil ⇌ NADPH + H+ + 5-Amino-6--5-phosphoribosylaminouracil | cytosol | 1.1.1.193 | LS215_RS02160 | -
rxn05039_c0: pyrimidine phosphatase | H2O + 5-Amino-6--5-phosphoribitylaminouracil → Phosphate + 4--1-D-Ribitylamino-5-aminouracil | cytosol | 3.1.3.-, 3.1.3.104 | - | -
rxn00300_c0: GTP 7,8-8,9-dihydrolase (diphosphate-forming) | 3 H2O + GTP → PPi + Formate + 3 H+ + 2,5-Diamino-6-(5'-phosphoribosylamino)-4-pyrimidineone | cytosol | 3.5.4.25 | - | -
rxn02475_c0: 2,5-Diamino-6-hydroxy-4-(5-phosphoribosylamino)-pyrimidine 2-aminohydrolase | H2O + H+ + 2,5-Diamino-6-(5'-phosphoribosylamino)-4-pyrimidineone → NH3 + 5-Amino-6--5-phosphoribosylaminouracil | cytosol | 3.5.4.26 | LS215_RS02160 | -